Pathway: Peroxisome - Pseudomonas chlororaphis PA23
KEGG pathway pch04146
Organism: Pseudomonas chlororaphis PA23 (Prokaryotes > Bacteria > other Gammaproteobacteria > Pseudomonas)
Projected from a reference pathway through KEGG orthologs, so not all of it need apply to this organism.
Class: Cellular Processes > Transport and catabolism

Peroxisomes are essential organelles that play a key role in redox signalling and lipid homeostasis. They contribute to many crucial metabolic processes such as fatty acid oxidation, biosynthesis of ether lipids and free radical detoxification. The biogenesis of peroxisomes starts with the early peroxins PEX3, PEX16 and PEX19 and proceeds via several steps. The import of membrane proteins into peroxisomes needs PEX19 for recognition, targeting and insertion via docking at PEX3. Matrix proteins in the cytosol are recognized by peroxisomal targeting signals (PTS) and transported to the docking complex at the peroxisomal membrane. Peroxisomes' deficiencies lead to severe and often fatal inherited peroxisomal disorders (PD). PDs are usually classified in two groups. The first group is disorders of peroxisome biogenesis which include Zellweger syndrome, and the second group is single peroxisomal enzyme deficiencies.

## Genes
- EY04_22650: carnitine dehydratase [K01796; EC 5.1.99.4]
- EY04_08295: AMP-binding protein [K01897; EC 6.2.1.3]
- EY04_23310: long-chain fatty acid--CoA ligase [K01897; EC 6.2.1.3]
- EY04_23315: long-chain fatty acid--CoA ligase [K01897; EC 6.2.1.3]
- EY04_27460: long-chain fatty acid--CoA ligase [K01897; EC 6.2.1.3]
- EY04_16550: NADH pyrophosphatase [K03426; EC 3.6.1.22]
- EY04_19470: isocitrate dehydrogenase [K00031; EC 1.1.1.42]
- EY04_19480: isocitrate dehydrogenase [K00031; EC 1.1.1.42]
- EY04_19730: hydroxymethylglutaryl-CoA lyase [K01640; EC 4.1.3.4]
- EY04_19790: catalase [K03781; EC 1.11.1.6]
- EY04_27220: catalase [K03781; EC 1.11.1.6]
- EY04_28635: catalase [K03781; EC 1.11.1.6]
- EY04_03955: superoxide dismutase [K04564; EC 1.15.1.1]
- EY04_24600: superoxide dismutase [K04564; EC 1.15.1.1]
